Chromatin organisation > histone chaperone activities > FACT histone chaperone complex
Oryza sativa ssp. japonica, MapMan bin assignment (PLAZA 5.0)

Identifier: 12.2.2
Parent bin: Chromatin organisation > histone chaperone activities
Child terms with annotated genes: Chromatin organisation > histone chaperone activities > FACT histone chaperone complex > component SPT16 (2); Chromatin organisation > histone chaperone activities > FACT histone chaperone complex > component SSRP (2)

Chromatin organisation > histone chaperone activities > FACT histone chaperone complex > component SPT16 (2):
- LOC4352155 (FACT complex subunit SPT16-like)
- LOC4335478 (FACT complex subunit SPT16-like)

Chromatin organisation > histone chaperone activities > FACT histone chaperone complex > component SSRP (2):
LOC4325652 LOC4337994
